FMN biosynthesis in Phycicoccus elongatus Lp2

Class: Cofactor biosynthesis. Proteins placed by automatic annotation (unreviewed entries).

Sub-pathway: FMN from riboflavin (ATP route)
Step 1 of 1: riboflavin kinase (EC 2.7.1.26); FAD synthase (EC 2.7.7.2). Genes: ribF (BN10_170006, N0DYJ6)
  riboflavin + ATP = FMN + ADP + H(+) [RHEA:14357]
  FMN + ATP + H(+) = FAD + diphosphate [RHEA:17237]
